N-acetylneuraminate degradation in Amnibacterium flavum

Class: Amino-sugar metabolism. Proteins placed by automatic annotation (unreviewed entries).

Sub-pathway: D-fructose 6-phosphate from N-acetylneuraminate
Step 5 of 5: glucosamine-6-phosphate deaminase (EC 3.5.99.6). Genes: nagB (DDQ50_00325, A0A2V1HVI9)
  alpha-D-glucosamine 6-phosphate + H2O = beta-D-fructose 6-phosphate + NH4(+) [RHEA:12172]
